Pathway: Riboflavin metabolism - Metamycoplasma hyosynoviae
KEGG pathway mhyv00740
Organism: Metamycoplasma hyosynoviae (Prokaryotes > Bacteria > Mycoplasmatota > Metamycoplasma)
Derived from the reference map by orthology, which does not show that the pathway is active here.
Class: Metabolism > Metabolism of cofactors and vitamins

## Reactions
- 5-Amino-6-(5'-phospho-D-ribitylamino)uracil => 5-Amino-6-(1-D-ribitylamino)uracil. 5-Amino-6-(5'-phospho-D-ribitylamino)uracil + H2O <=> 5-Amino-6-(1-D-ribitylamino)uracil + Orthophosphate (R07280, EC 3.1.3.104). Catalysed by 5-amino-6-(5-phospho-D-ribitylamino)uracil phosphatase: MHSN_01995.
- Riboflavin => FMN. ATP + Riboflavin <=> ADP + FMN (R00549, EC 2.7.1.26). Catalysed by riboflavin kinase / FMN adenylyltransferase: MHSN_02710.
- FMN => FAD. ATP + FMN <=> Diphosphate + FAD (R00161, EC 2.7.7.2). Catalysed by riboflavin kinase / FMN adenylyltransferase: MHSN_02710.
